MapMan bin: Photosynthesis > photophosphorylation > photosystem II > PS-II complex > component PsbX
Species: Brassica oleracea
Database: MapMan bin assignment (PLAZA 5.0)
Identifier: 1.1.1.2.12
Parent bin: Photosynthesis > photophosphorylation > photosystem II > PS-II complex

Genes assigned to this bin (3):
- BolC8t48032H
- BolC8t48031H
- BolC7t41344H
